Organism: Oryza alta
Source: MapMan bin assignment (PLAZA 5.0)

Genes assigned to this bin (7):
GWHGAZTO016246, GWHGAZTO016247, GWHGAZTO016277, GWHGAZTO032502, GWHGAZTO045591, GWHGAZTO063978, GWHGAZTO081552

MapMan bin: RNA biosynthesis > RNA polymerase III-dependent transcription > transcription factor (TFIIIa)
Identifier: 15.4.2
Parent bin: RNA biosynthesis > RNA polymerase III-dependent transcription
